Organism: Amaranthus hypochondriacus
Source: AhypochondriacusCyc enzyme list, placed on PMN pathways by enzyme name (computationally predicted pathway/genome database)

Reactions in order:
1. UDP-α-D-glucose + trans-cinnamate => UDP + trans-cinnamoyl-β-D-glucoside (EC 2.4.1.177)
   enzyme: trans-cinnamate glucosyltransferase, encoded by AH000060, AH001629, AH004101

Genes (3): AH000060, AH001629, AH004101

The pathway described above is: cinnamate esters biosynthesis

Identifier: PWY-5968
Pathway class: Cinnamate Biosynthesis
Evidence in the reference record: computational

Summary (from the reference record of this pathway):
Fragaria x ananassa fruits accumulate cinnamoyl glucose esters during fruit ripening. These esters may be the precursors of the extensive secondary metabolites that contribute to aroma and flavor of the fully ripe fruits. These glucosides either serves as storage compounds, activated intermediates or as bioactive defense compounds [PMID 17323078]. In Vanilla planifolia cultures, the induction of UDP-glc;trans cinnamic acid glucosyl-transferase happens after 24 hours after being elicited with kinetin [PMID 16668858]. trans-cinnamoyl-β-D-glucoside is an intermediate in the chlorogenic acid biosynthesis of Ipomoea batatas [PMID 6231280].
